A KEGG organism pathway
Organism: Mycobacterium avium 104 (Prokaryotes > Bacteria > Actinomycetota > Mycobacterium)
The steps and any description are KEGG's general ones. This genome's genes are matched to them by orthology.

## Reaction sequence 1
1) Propanoyl-CoA => (S)-Methylmalonyl-CoA. ATP + Propanoyl-CoA + HCO3- <=> ADP + Orthophosphate + (S)-Methylmalonyl-CoA (R01859, EC 6.4.1.3). Catalysed by acetyl-CoA/propionyl-CoA/long-chain acyl-CoA carboxylase, biotin carboxylase, biotin carboxyl carrier protein: MAV_4255; acetyl-CoA/propionyl-CoA carboxylase carboxyl transferase subunit: MAV_2190; propionyl-CoA/long-chain acyl-CoA carboxylase carboxyl transferase subunit: MAV_4250; acyl-CoA carboxylase epsilon subunit: MAV_4251.
2) (S)-Methylmalonyl-CoA <=> (R)-Methylmalonyl-CoA. (R)-Methylmalonyl-CoA <=> (S)-Methylmalonyl-CoA (R02765, EC 5.1.99.1). Catalysed by methylmalonyl-CoA/ethylmalonyl-CoA epimerase: mce (MAV_1543).
3) (R)-Methylmalonyl-CoA <=> Succinyl-CoA (R00833, EC 5.4.99.2). Catalysed by methylmalonyl-CoA mutase: MAV_3277, mutA (MAV_3278); methylmalonyl-CoA mutase, N-terminal domain: MAV_0856; methylmalonyl-CoA mutase, C-terminal domain: MAV_0857.

## Further reactions
Propanoyl-CoA <=> Propenoyl-CoA. Propanoyl-CoA + Oxygen <=> Propenoyl-CoA + Hydrogen peroxide (R12356, EC 1.3.3.6). Catalysed by acyl-CoA oxidase: MAV_2078.
Propenoyl-CoA <=> 3-Hydroxypropionyl-CoA. 3-Hydroxypropionyl-CoA <=> Propenoyl-CoA + H2O (R03045, EC 4.2.1.17). Catalysed by enoyl-CoA hydratase: MAV_1195, MAV_1678, MAV_3307, MAV_3904; 3-hydroxyacyl-CoA dehydrogenase / enoyl-CoA hydratase / 3-hydroxybutyryl-CoA epimerase: MAV_0981, MAV_2701.
3-Oxopropanoate => Acetyl-CoA. 3-Oxopropanoate + CoA + NAD+ <=> Acetyl-CoA + CO2 + NADH + H+ (R00705, EC 1.2.1.18, 1.2.1.27). Catalysed by malonate-semialdehyde dehydrogenase (acetylating) / methylmalonate-semialdehyde dehydrogenase: mmsA (MAV_2521), mmsA (MAV_4417).
3-Oxopropanoate => Acetyl-CoA. 3-Oxopropanoate + CoA + NADP+ <=> Acetyl-CoA + CO2 + NADPH + H+ (R00706, EC 1.2.1.18). Catalysed by malonate-semialdehyde dehydrogenase (acetylating) / methylmalonate-semialdehyde dehydrogenase: mmsA.
Oxaloacetate + Propanoyl-CoA <=> 2-Methylcitrate. 2-Methylcitrate + CoA <=> Propanoyl-CoA + Oxaloacetate + H2O (R00931, EC 2.3.3.5). Catalysed by 2-methylcitrate synthase: MAV_0344.
2-Methylcitrate => (Z)-But-2-ene-1,2,3-tricarboxylate. 2-Methylcitrate <=> (Z)-But-2-ene-1,2,3-tricarboxylate + H2O (R04424, EC 4.2.1.79). Catalysed by 2-methylcitrate dehydratase: MAV_0346.
(Z)-But-2-ene-1,2,3-tricarboxylate <=> (2S,3R)-3-Hydroxybutane-1,2,3-tricarboxylate. (2S,3R)-3-Hydroxybutane-1,2,3-tricarboxylate <=> (Z)-But-2-ene-1,2,3-tricarboxylate + H2O (R04425, EC 4.2.1.99). Catalysed by aconitate hydratase A / 2-methylisocitrate dehydratase: acnA (MAV_3303).
(2S,3R)-3-Hydroxybutane-1,2,3-tricarboxylate <=> Succinate. (2S,3R)-3-Hydroxybutane-1,2,3-tricarboxylate <=> Pyruvate + Succinate (R00409, EC 4.1.3.30). Catalysed by isocitrate/methylisocitrate lyase: aceA (MAV_2781), aceA (MAV_4682); methylisocitrate lyase: prpB (MAV_0345).
Propanoyl-CoA <=> Propionyladenylate. Propionyladenylate + CoA <=> AMP + Propanoyl-CoA (R00926, EC 6.2.1.1). Catalysed by acetyl-CoA synthetase: acsA (MAV_0462).
Propionyladenylate <=> Propanoate. ATP + Propanoate <=> Diphosphate + Propionyladenylate (R01354, EC 6.2.1.1). Catalysed by acetyl-CoA synthetase: acsA.
Propanoyl phosphate <=> Propanoyl-CoA. Propanoyl-CoA + Orthophosphate <=> Propanoyl phosphate + CoA (R00921, EC 2.3.1.8). Catalysed by phosphate acetyltransferase: MAV_4760.
Thiamin diphosphate + 2-Oxobutanoate => 2-(alpha-Hydroxypropyl)thiamine diphosphate. 2-Oxobutanoate + Thiamin diphosphate <=> 2-(alpha-Hydroxypropyl)thiamine diphosphate + CO2 (R10996, EC 1.2.4.4). Catalysed by 2-oxoisovalerate dehydrogenase E1 component subunit alpha: MAV_1675; 2-oxoisovalerate dehydrogenase E1 component subunit beta: MAV_1676.
2-(alpha-Hydroxypropyl)thiamine diphosphate + Enzyme N6-(lipoyl)lysine <=> Enzyme N6-(S-propyldihydrolipoyl)lysine + Thiamin diphosphate (R10997, EC 1.2.4.4). Catalysed by 2-oxoisovalerate dehydrogenase E1 component subunit alpha: MAV_1675; 2-oxoisovalerate dehydrogenase E1 component subunit beta: MAV_1676.
Enzyme N6-(S-propyldihydrolipoyl)lysine => Enzyme N6-(dihydrolipoyl)lysine + Propanoyl-CoA. Propanoyl-CoA + Enzyme N6-(dihydrolipoyl)lysine <=> CoA + Enzyme N6-(S-propyldihydrolipoyl)lysine (R10998, EC 2.3.1.168). Catalysed by 2-oxoisovalerate dehydrogenase E2 component (dihydrolipoyl transacylase): MAV_1677.
Enzyme N6-(dihydrolipoyl)lysine => Enzyme N6-(lipoyl)lysine. Enzyme N6-(dihydrolipoyl)lysine + NAD+ <=> Enzyme N6-(lipoyl)lysine + NADH + H+ (R07618, EC 1.8.1.4). Catalysed by dihydrolipoyl dehydrogenase: lpdA (MAV_4687).
Propanoate <=> Propanoyl phosphate. ATP + Propanoate <=> ADP + Propanoyl phosphate (R01353, EC 2.7.2.1). Catalysed by acetate kinase: ackA (MAV_4758).
beta-Alanine <=> 3-Oxopropanoate. beta-Alanine + 2-Oxoglutarate <=> 3-Oxopropanoate + L-Glutamate (R00908, EC 2.6.1.19). Catalysed by 4-aminobutyrate aminotransferase / (S)-3-amino-2-methylpropionate transaminase / 5-aminovalerate transaminase: gabT (MAV_3470).
Acetyl-CoA => Malonyl-CoA. ATP + Acetyl-CoA + HCO3- <=> ADP + Orthophosphate + Malonyl-CoA (R00742, EC 6.4.1.2). Catalysed by acetyl-CoA carboxylase biotin carboxyl carrier protein: MAV_4169; acetyl-CoA/propionyl-CoA/long-chain acyl-CoA carboxylase, biotin carboxylase, biotin carboxyl carrier protein: MAV_4255; acetyl-CoA/propionyl-CoA carboxylase carboxyl transferase subunit: MAV_2190.
(S)-Methylmalonate semialdehyde => Propanoyl-CoA. (S)-Methylmalonate semialdehyde + CoA + NAD+ <=> Propanoyl-CoA + CO2 + NADH + H+ (R00935, EC 1.2.1.27). Catalysed by malonate-semialdehyde dehydrogenase (acetylating) / methylmalonate-semialdehyde dehydrogenase: mmsA.
Succinate <=> Succinyl-CoA. ATP + Succinate + CoA <=> ADP + Orthophosphate + Succinyl-CoA (R00405, EC 6.2.1.5). Catalysed by succinyl-CoA synthetase alpha subunit: MAV_1075; succinyl-CoA synthetase beta subunit: MAV_1074.

## Compounds on the reference map, across all species
Acetyl-CoA; Succinate; Thiamin diphosphate; Malonyl-CoA; Succinyl-CoA; beta-Alanine; Propanoyl-CoA; 2-Oxobutanoate; Glycerone phosphate; Propanoate; (S)-Lactate; 3-Oxopropanoate; (S)-Lactaldehyde; Propanal; Acrylic acid; Methylglyoxal; Propane-1,2-diol; (S)-Methylmalonyl-CoA; Propynoate; Lactoyl-CoA; Propenoyl-CoA; 3-Hydroxypropanoate; (R)-Methylmalonyl-CoA; Methylmalonate; 2-Methylcitrate; beta-Alanyl-CoA; Propanoyl phosphate; (Z)-But-2-ene-1,2,3-tricarboxylate; (2S,3R)-3-Hydroxybutane-1,2,3-tricarboxylate; Hydroxyacetone; 3-Hydroxypropionyl-CoA; Propane-1-ol; Propionyladenylate; 2-Hydroxybutanoic acid; 3-Oxopropionyl-CoA; (S)-Methylmalonate semialdehyde; Enzyme N6-(lipoyl)lysine; Enzyme N6-(dihydrolipoyl)lysine; 2-(alpha-Hydroxypropyl)thiamine diphosphate; Enzyme N6-(S-propyldihydrolipoyl)lysine; 2-Methyl-trans-aconitate

This pathway is Propanoate metabolism - Mycobacterium avium 104.
KEGG pathway mav00640
Class: Metabolism > Carbohydrate metabolism

## Modules complete in this genome
Propanoyl-CoA metabolism, propanoyl-CoA => succinyl-CoA (M00741)
Methylcitrate cycle (M00982)

## Related pathways
Glycolysis / Gluconeogenesis; Citrate cycle (TCA cycle); Glycine, serine and threonine metabolism; Cysteine and methionine metabolism; Valine, leucine and isoleucine degradation; beta-Alanine metabolism; Pyruvate metabolism; C5-Branched dibasic acid metabolism; Pantothenate and CoA biosynthesis
